One subsystem of EMBL GEMs Microbacterium chocolatum SIT 101, a genome-scale metabolic model of Microbacterium chocolatum SIT 101: 16 reactions and 11 genes.
The model file names no subsystems; reactions are grouped by the subsystem or pathway that their identifiers have in BiGG, VMH, KEGG or MetaCyc, so a group may be only a fragment of its pathway.

1. Homoserine O trans acetylase, EC 2.3.1.31
   Acetyl-CoA + L-Homoserine ⇌ CoA + O Acetyl L homoserine  (cytosol)
   Genes: WP_053547441.1 or WP_064319320.1

2. O acetylhomoserine  thiol  lyase, EC 2.5.1.49
   Hydrogen sulfide + O Acetyl L homoserine → Acetate + H+ + L-Homocysteine  (cytosol)
   Genes: WP_053547441.1

3. Adenosylhomocysteinase, EC 3.3.1.1
   S-Adenosyl-L-homocysteine + H2O ⇌ Adenosine + L-Homocysteine  (cytosol)
   Genes: WP_053547716.1

4. Cystathionine beta synthase, EC 4.2.1.22
   L-Homocysteine + L-Serine → L-Cystathionine + H2O  (cytosol)
   Genes: WP_082334517.1

5. Cystathionine b-lyase, EC 4.4.1.8
   L-Cystathionine + H2O → L-Homocysteine + Ammonium + Pyruvate  (cytosol)
   Genes: WP_053547342.1 or WP_053547677.1

6. Homocysteine S-methyltransferase, EC 2.1.1.10
   S-Adenosyl-L-methionine + L-Homocysteine → S-Adenosyl-L-homocysteine + H+ + L-Methionine  (cytosol)
   Genes: WP_064319176.1

7. S-adenosylhomocysteine nucleosidase, EC 3.2.2.9
   S-Adenosyl-L-homocysteine + H2O → Adenine + S-Ribosyl-L-homocysteine  (cytosol)
   Genes: WP_053548195.1

8. Cytosine 5 methyltransferase, EC 2.1.1.37
   S-Adenosyl-L-methionine + Cytosine ⇌ S-Adenosyl-L-homocysteine + H+ + 5-Methylcytosine  (cytosol)

9. Methionine adenosyltransferase, EC 2.5.1.6
   ATP + H2O + L-Methionine → S-Adenosyl-L-methionine + Phosphate + Diphosphate  (cytosol)
   Genes: WP_064319365.1

10. Methionine oxidation (spontaneous)
   Hydrogen peroxide + L-Methionine → H2O + L-Methionine Sulfoxide  (cytosol)
   Genes: none (spontaneous)

11. L-methionine-S-oxide reductase, EC 1.8.4.14
   L-Methionine Sulfoxide + Reduced thioredoxin → H2O + L-Methionine + Oxidized thioredoxin  (cytosol)
   Genes: WP_053548052.1

12. Methionine oxidation 2 (spontaneous)
   Hydrogen peroxide + L-Methionine → H2O + L-methionine-R-sulfoxide  (cytosol)
   Genes: none (spontaneous)

13. L-methionine-R-sulfoxide reductase, EC 1.8.4.14
   L-methionine-R-sulfoxide + Reduced thioredoxin → H2O + L-Methionine + Oxidized thioredoxin  (cytosol)
   Genes: msrB

14. Homoserine O-succinyltransferase, EC 2.3.1.46
   L-Homoserine + Succinyl-CoA → CoA + O-Succinyl-L-homoserine  (cytosol)

15. O-succinylhomoserine lyase (L-cysteine), EC 2.5.1.48
   L-Cysteine + O-Succinyl-L-homoserine → L-Cystathionine + H+ + Succinate  (cytosol)
   Genes: WP_053547441.1

16. O-succinylhomoserine lyase (H2S), EC 2.5.1.48
   Hydrogen sulfide + O-Succinyl-L-homoserine → H+ + L-Homocysteine + Succinate  (cytosol)
   Genes: WP_053547441.1

Subsystem: Methionine Metabolism